Bacterial chemotaxis - Microvirga sp. 17 mud 1-3
KEGG pathway miv02030
Organism: Microvirga sp. 17 mud 1-3 (Prokaryotes > Bacteria > Alphaproteobacteria > Microvirga)
Derived from the reference map by orthology, which does not show that the pathway is active here.
Class: Cellular Processes > Cell motility

Interactions and regulation (reference wiring, genes placed by orthology)
* Key: -> activation, -| inhibition, => induced expression, =| repressed expression, --- binding, -+- dissociation, ..> indirect effect, -/- lost interaction, ... state change.
* C4E04_03405 [cheA]/C4E04_12130 [cheA]/C4E04_18640 [cheA] -> C4E04_03255 [cheY]/C4E04_03415 [cheY]/C4E04_03425 [cheY]; C4E04_03260 [cheB]/C4E04_12140 [cheB]/C4E04_18645 [cheB] (phosphorylation)
* C4E04_03260 [cheB]/C4E04_12140 [cheB]/C4E04_18645 [cheB] -> C4E04_03250 [mcp] group (C4E04_03250 [mcp], C4E04_03400 [mcp], C4E04_06825 [mcp], C4E04_08160 [mcp], C4E04_09565 [mcp], C4E04_12150 [mcp], C4E04_12220 [mcp], C4E04_16110 [mcp], C4E04_17530 [mcp], C4E04_19800 [mcp]) (demethylation, inhibition)
* C4E04_03250 [mcp] group -> the complex of C4E04_03410 [cheW] group (C4E04_03410 [cheW], C4E04_12145 [cheW], C4E04_18620 [cheW], C4E04_18630 [cheW]) + C4E04_03405 [cheA]/C4E04_12130 [cheA]/C4E04_18640 [cheA]
* C4E04_03255 [cheY]/C4E04_03415 [cheY]/C4E04_03425 [cheY] ..> the complex of fliN + C4E04_03455 [fliM] + C4E04_03445 [fliG]
* C4E04_03255 [cheY]/C4E04_03415 [cheY]/C4E04_03425 [cheY] -+- C4E04_12115 [cheC]
* the complex of fliN + C4E04_03455 [fliM] + C4E04_03445 [fliG] ..> the complex of motA + C4E04_03370 [motB]
* C4E04_03265 [cheR]/C4E04_12135 [cheR]/C4E04_18625 [cheR] -> C4E04_03250 [mcp] group (methylation, inhibition)
* C4E04_03420 [cheZ]/C4E04_03430 [cheZ] -| C4E04_03255 [cheY]/C4E04_03415 [cheY]/C4E04_03425 [cheY] (dephosphorylation)
* fliN -| C4E04_03255 [cheY]/C4E04_03415 [cheY]/C4E04_03425 [cheY] (dephosphorylation)
* D-Ribose -> C4E04_06150 [rbsB]/C4E04_18490 [rbsB]
* Dipeptide -> C4E04_13760 [dppA]/C4E04_18660 [dppA]

Genes
* C4E04_03250: methyl-accepting chemotaxis protein [K03406]
* C4E04_03400: methyl-accepting chemotaxis protein [K03406]
* C4E04_06825: chemotaxis protein [K03406]
* C4E04_08160: chemotaxis protein [K03406]
* C4E04_09565: chemotaxis protein [K03406]
* C4E04_12150: chemotaxis protein [K03406]
* C4E04_12220: chemotaxis protein [K03406]
* C4E04_16110: hypothetical protein [K03406]
* C4E04_17530: methyl-accepting chemotaxis protein [K03406]
* C4E04_19800: methyl-accepting chemotaxis protein [K03406]
* C4E04_06150: ABC transporter [K10439]
* C4E04_18490: ABC transporter substrate-binding protein [K10439]
* C4E04_13760: ABC transporter substrate-binding protein [K12368]
* C4E04_18660: ABC transporter substrate-binding protein [K12368]
* C4E04_03405: hybrid sensor histidine kinase/response regulator [K03407; EC 2.7.13.3]
* C4E04_12130: chemotaxis protein CheA [K03407; EC 2.7.13.3]
* C4E04_18640: hybrid sensor histidine kinase/response regulator [K03407; EC 2.7.13.3]
* C4E04_03410: chemotaxis protein CheW [K03408]
* C4E04_12145: chemotaxis protein CheW [K03408]
* C4E04_18620: chemotaxis protein CheW [K03408]
* C4E04_18630: chemotaxis protein CheW [K03408]
* C4E04_03255: two-component system response regulator [K03413]
* C4E04_03415: two-component system response regulator [K03413]
* C4E04_03425: two-component system response regulator [K03413]
* C4E04_12115: chemotaxis protein CheX [K03410]
* C4E04_03420: hypothetical protein [K03414]
* C4E04_03430: hypothetical protein [K03414]
* C4E04_03260: chemotaxis response regulator protein-glutamate methylesterase [K03412; EC 3.1.1.61, 3.5.1.44]
* C4E04_12140: chemotaxis response regulator protein-glutamate methylesterase [K03412; EC 3.1.1.61, 3.5.1.44]
* C4E04_18645: chemotaxis response regulator protein-glutamate methylesterase [K03412; EC 3.1.1.61, 3.5.1.44]
* C4E04_03265: chemotaxis protein CheR [K00575; EC 2.1.1.80]
* C4E04_12135: chemotaxis protein CheR [K00575; EC 2.1.1.80]
* C4E04_18625: protein-glutamate methyltransferase [K00575; EC 2.1.1.80]
* C4E04_03445: flagellar motor switch protein FliG [K02410]
* C4E04_03455: flagellar motor switch protein FliM [K02416]
* fliN (C4E04_03450): flagellar motor switch protein FliN [K02417]
* motA (C4E04_03460): flagellar motor stator protein MotA [K02556]
* C4E04_03370: MotB family protein [K02557]
